# C5-Branched dibasic acid metabolism - Brachybacterium huguangmaarense
KEGG pathway bhq00660
Organism: Brachybacterium huguangmaarense (Prokaryotes > Bacteria > Actinomycetota > Brachybacterium)
Derived from the reference map by orthology, which does not show that the pathway is active here.
Class: Metabolism > Carbohydrate metabolism

## Isoleucine biosynthesis, pyruvate => 2-oxobutanoate (module M00535, partly present)
1. Pyruvate => (R)-2-Methylmalate. Reaction R07399. No gene is listed for this step.
2. (R)-2-Methylmalate <=> 2-Methylmaleate. (R)-2-Methylmalate <=> 2-Methylmaleate + H2O (R03896, EC 4.2.1.35). Catalysed by 3-isopropylmalate/(R)-2-methylmalate dehydratase large subunit: leuC (BRM3_10560); 3-isopropylmalate/(R)-2-methylmalate dehydratase small subunit: leuD (BRM3_10565).
3. 2-Methylmaleate <=> D-erythro-3-Methylmalate. 2-Methylmaleate + H2O <=> D-erythro-3-Methylmalate (R03898, EC 4.2.1.35). Catalysed by 3-isopropylmalate/(R)-2-methylmalate dehydratase large subunit: leuC; 3-isopropylmalate/(R)-2-methylmalate dehydratase small subunit: leuD.
4. D-erythro-3-Methylmalate <=> 2-Oxobutanoate. 2-Oxobutanoate + CO2 + NADH + H+ <=> D-erythro-3-Methylmalate + NAD+ (R00994, EC 1.1.1.85). Catalysed by 3-isopropylmalate dehydrogenase: BRM3_10370.

## Further reactions
Pyruvate => (S)-2-Acetolactate. (S)-2-Acetolactate + CO2 <=> 2 Pyruvate (R00226, EC 2.2.1.6). Catalysed by acetolactate synthase I/II/III large subunit: BRM3_10350; acetolactate synthase I/III small subunit: ilvN (BRM3_10355).
Itaconate <=> Itaconyl-CoA. ATP + Itaconate + CoA <=> ADP + Orthophosphate + Itaconyl-CoA (R02404, EC 6.2.1.5). Catalysed by succinyl-CoA synthetase alpha subunit: sucD (BRM3_01115); succinyl-CoA synthetase beta subunit: sucC (BRM3_01120).
